MapMan bin: Solute transport > carrier-mediated transport > APC superfamily > AAAP family > solute transporter (AAAP)
Species: Manihot esculenta
Database: MapMan bin assignment (MapMan store resource 540)
Identifier: 24.2.3.4.7
Parent bin: Solute transport > carrier-mediated transport > APC superfamily > AAAP family

Genes assigned to this bin (21):
LOC110599958, LOC110605982, LOC110609067, LOC110613288, LOC110614937, LOC110616254, LOC110618509, LOC110619357, LOC110619764, LOC110620596, LOC110621149, LOC110621385, LOC110622046, LOC110623898, LOC110626853, LOC110629310, LOC110629944, LOC110630399, LOC110630768, manes.02g046600, manes.05g195300
